MapMan bin: Photosynthesis > photophosphorylation > cytochrome b6/f complex > assembly > CCB cytochrome b6 maturation system (system IV)
Species: Oryza sativa ssp. indica
Database: MapMan bin assignment (PLAZA 5.0)
Identifier: 1.1.2.9.1
Parent bin: Photosynthesis > photophosphorylation > cytochrome b6/f complex > assembly
Child terms with annotated genes: Photosynthesis > photophosphorylation > cytochrome b6/f complex > assembly > CCB cytochrome b6 maturation system (system IV) > assembly factor (CCB1) (1); Photosynthesis > photophosphorylation > cytochrome b6/f complex > assembly > CCB cytochrome b6 maturation system (system IV) > assembly factor (CCB2) (1); Photosynthesis > photophosphorylation > cytochrome b6/f complex > assembly > CCB cytochrome b6 maturation system (system IV) > assembly factor (CCB3) (1); Photosynthesis > photophosphorylation > cytochrome b6/f complex > assembly > CCB cytochrome b6 maturation system (system IV) > assembly factor (CCB4) (1)

Photosynthesis > photophosphorylation > cytochrome b6/f complex > assembly > CCB cytochrome b6 maturation system (system IV) > assembly factor (CCB1) (1):
- OsR498G1120254900.01

Photosynthesis > photophosphorylation > cytochrome b6/f complex > assembly > CCB cytochrome b6 maturation system (system IV) > assembly factor (CCB2) (1):
- OsR498G1019064100.01

Photosynthesis > photophosphorylation > cytochrome b6/f complex > assembly > CCB cytochrome b6 maturation system (system IV) > assembly factor (CCB3) (1):
- OsR498G0102757000.01

Photosynthesis > photophosphorylation > cytochrome b6/f complex > assembly > CCB cytochrome b6 maturation system (system IV) > assembly factor (CCB4) (1):
- OsR498G0409391900.01
